XMP biosynthesis via de novo pathway in Magnetovibrio blakemorei

Class: Purine metabolism. Proteins placed by automatic annotation (unreviewed entries).

Sub-pathway: XMP from IMP
Step 1 of 1: IMP dehydrogenase (EC 1.1.1.205). Genes: guaB (BEN30_02675, A0A1E5QBT6)
  IMP + NAD(+) + H2O = XMP + NADH + H(+) [RHEA:11708]
